Carbohydrates and related molecules in Arthrobacter subterraneus NP 1H
Subsystem of EMBL GEMs Arthrobacter subterraneus NP 1H, a genome-scale metabolic model of Arthrobacter subterraneus NP 1H. It holds 16 reactions and 8 genes.
The model file names no subsystems; reactions are grouped by the subsystem or pathway that their identifiers have in BiGG, VMH, KEGG or MetaCyc, so a group may be only a fragment of its pathway.

reaction | equation | compartment | EC | gene rule | PMID
ALDD3: Aldehyde dehydrogenase  propanal  NAD | H2O + NAD+ + Propanal => 2 H+ + NADH + Propionate (n-C3:0) | cytosol | - | WP_090586520.1 | -
ALDD31_1: Aldehyde dehydrogenase  aminoacetaldehyde  NAD | H2O + NAD+ + Aminoacetaldehyde => Glycine + H+ + NADH | cytosol | - | WP_090586520.1 | -
ALDD6: Aldehyde dehydrogenase  hexanal  NAD | H2O + NAD+ + Hexanal => 2 H+ + Hexanoate (n-C6:0) + NADH | cytosol | 1.2.1.3, 1.2.1.36, 1.2.1.48 | WP_090586520.1 | -
ARABRr: Arabinose reductase | L-Arabinose + H+ + NADPH <=> NADP+ + L Arabinitol | cytosol | 1.1.1.2, 1.1.1.21 | WP_026544012.1 | -
BG_CELLB: Beta glucosidase  cellobiose | H2O + Cellobiose => 2 D-Glucose | extracellular space | 3.2.1.21, 3.2.1.74 | WP_090587995.1 | -
BG_MADG: Beta glucosidase  methyl alpha D glucoside | H2O + Alpha Methyl D glucoside => D-Glucose + Methanol | extracellular space | 3.2.1.21 | WP_090587995.1 | -
BG_MBDG: Beta glucosidase | H2O + Beta Methylglucoside => D-Glucose + Methanol | extracellular space | 3.2.1.21 | WP_090587995.1 | -
FORAMD | H2O + Formamide => Formate + Ammonium | cytosol | 3.5.1.49 | WP_090586944.1 | -
GLCRD_1: Glucarate dehydratase | D-Glucarate => H2O + 5 Dehydro 4 deoxy D glucarate | cytosol | 4.2.1.40 | WP_090586054.1 | -
GLCRAL_1: 5 dehydro 4 deoxyglucarate aldolase | 5 Dehydro 4 deoxy D glucarate => Pyruvate + 2 Hydroxy 3 oxopropanoate | cytosol | 4.1.2.20 | - | -
HOXPRx: 2 hydroxy 3 oxopropionate reductase  NAD | (R)-Glycerate + NAD+ <=> H+ + NADH + 2 Hydroxy 3 oxopropanoate | cytosol | 1.1.1, 1.1.1.60 | - | -
GLXCBL: Glyoxalate carboligase | 2 Glyoxylate + H+ => CO2 + 2 Hydroxy 3 oxopropanoate | cytosol | 4.1.1.47 | WP_090586893.1 | -
GNKr: Gluconokinase | ATP + D Gluconate => 6-Phospho-D-gluconate + ADP + H+ | cytosol | 2.7.1.12 | - | -
INSCR: Inositol catabolic reactions  lumped | ATP + 2-Inosose => ADP + Dihydroxyacetone phosphate + 2 H+ + Malonate semialdehyde | cytosol | - | - | -
MLTG6: Maltodextrin glucosidase  dextrin | 2 H2O + Dextrin => 2 D-Glucose | cytosol | - | WP_090585149.1 | -
TARTDC: Tartrate decarboxylase | H+ + L-tartrate => CO2 + (R)-Glycerate | cytosol | 4.1.1.73 | WP_090587691.1 | -

Genes: WP_090586520.1, WP_026544012.1, WP_090587995.1, WP_090586944.1, WP_090586054.1, WP_090586893.1, WP_090585149.1, WP_090587691.1